Flavobacterium_frigidarium_A8_bc54__testmultiplegenomes.RAST.fbamodel (TheMEMOLab/SalmonMicrobialGenomeAtlas_SMGA): Vitamin B6 metabolism
Organism: Flavobacterium frigidarium
8 reactions and 9 genes.
The model file names no subsystems; reactions are grouped by the subsystem or pathway that their identifiers have in BiGG, VMH, KEGG or MetaCyc, so a group may be only a fragment of its pathway.

- 1-deoxy-D-xylulose5-phosphate + 3-Amino-2-oxopropyl phosphate → 2 H2O + Phosphate + H+ + Pyridoxine phosphate in the cytosol_0. pyridoxine 5'-phosphate synthase (EC 2.6.99.2), encoded by Flavobacterium_frigidarium_A8_bc54__testmultiplegenomes.RAST.CDS.288.
- O2 + Pyridoxine phosphate → Pyridoxal phosphate + H2O2 in the cytosol_0. Pyridoxine 5-phosphate:oxygen oxidoreductase (deaminating) (EC 1.4.3.5), encoded by Flavobacterium_frigidarium_A8_bc54__testmultiplegenomes.RAST.CDS.3213.
- H2O + Pyridoxal phosphate → Phosphate + Pyridoxal in the cytosol_0. pyridoxal-5'-phosphate phosphohydrolase (EC 3.1.3.74), encoded by Flavobacterium_frigidarium_A8_bc54__testmultiplegenomes.RAST.CDS.1326 or Flavobacterium_frigidarium_A8_bc54__testmultiplegenomes.RAST.CDS.1325.
- Pyridoxal + ATP → ADP + H+ + Pyridoxal phosphate in the cytosol_0. ATP:pyridoxal 5'-phosphotransferase (EC 2.7.1.35), encoded by unknown gene.
- H2O + O2 + Pyridoxamine phosphate → NH3 + Pyridoxal phosphate + H2O2 in the cytosol_0. Pyridoxamine-5'-phosphate:oxygen oxidoreductase (deaminating) (EC 1.4.3.5), encoded by Flavobacterium_frigidarium_A8_bc54__testmultiplegenomes.RAST.CDS.3213.
- NAD + 4-(Phosphonooxy)-threonine ⇌ NADH + H+ + 2-Amino-3-oxo-4-phosphonooxybutyrate in the cytosol_0. NAD-dependent threonine 4-phosphate dehydrogenase (EC 1.1.1.262), encoded by Flavobacterium_frigidarium_A8_bc54__testmultiplegenomes.RAST.CDS.626.
- H2O + 4-(Phosphonooxy)-threonine → Phosphate + 4-Hydroxy-L-threonine in the cytosol_0. O-Phospho-4-hydroxy-L-threonine phospho-lyase (adding water) (EC 4.2.3.1), encoded by Flavobacterium_frigidarium_A8_bc54__testmultiplegenomes.RAST.CDS.2516 or Flavobacterium_frigidarium_A8_bc54__testmultiplegenomes.RAST.CDS.2518 or Flavobacterium_frigidarium_A8_bc54__testmultiplegenomes.RAST.CDS.2517.
- 2-Oxoglutarate + 4-(Phosphonooxy)-threonine ⇌ L-Glutamate + 2-Oxo-3-hydroxy-4-phosphobutanoate in the cytosol_0. O-Phospho-4-hydroxy-L-threonine:2-oxoglutarate aminotransferase (EC 2.6.1.52), encoded by Flavobacterium_frigidarium_A8_bc54__testmultiplegenomes.RAST.CDS.4089.